Solute transport > carrier-mediated transport > APC superfamily > APC family > cationic amino acid transporter (CAT)
Vaccinium macrocarpon, MapMan bin assignment (PLAZA 5.0)

Identifier: 24.2.3.5.2
Parent bin: Solute transport > carrier-mediated transport > APC superfamily > APC family

Genes assigned to this bin (8):
vmacro09430, vmacro10970, vmacro07655, vmacro21050, vmacro00748, vmacro03399, vmacro10002, vmacro07535
